Usp46
Organism: Mus musculus (translated from human by orthology)
Evidence: text mining, prediction, high-throughput screens or automatic expansion of pathway diagrams; not curated as such by hand
Identifier: P62069
Protein name: Ubiquitin carboxyl-terminal hydrolase 46

Text-mined or predicted regulation:
Transcription factors without a cited paper, each regulates transcription of Usp46: Ctcf, E2f1, E2f4, Egr1, Fos, Foxa1, Gata2, Spi1, Tfap2c [PAZAR, DoRothEA confidence D]; Nfkb2 [ReMap, DoRothEA confidence D]